DNA replication in Paenibacillus protaetiae

Class: Genetic information processing. Proteins placed by automatic annotation (unreviewed entries).

Member: ribonucleoside-diphosphate reductase (EC 1.17.4.1). Genes: nrdF (ET464_01875, A0A4P6ER30), nrdE (ET464_01870, A0A4P6ETD7)
  a 2'-deoxyribonucleoside 5'-diphosphate + [thioredoxin]-disulfide + H2O = a ribonucleoside 5'-diphosphate + [thioredoxin]-dithiol [RHEA:23252]
